A KEGG organism pathway
Organism: Acetobacter senegalensis (Prokaryotes > Bacteria > Alphaproteobacteria > Acetobacter)
Derived from the reference map by orthology, which does not show that the pathway is active here.

Reactions
L-Tyrosine <=> 3-(4-Hydroxyphenyl)pyruvate. L-Tyrosine + 2-Oxoglutarate <=> 3-(4-Hydroxyphenyl)pyruvate + L-Glutamate (R00734, EC 2.6.1.1, 2.6.1.9). Catalysed by aspartate aminotransferase: aatA (ASN_689), aatA (ASN_690), aatA (ASN_3275); aspartate aminotransferase: tatA (ASN_1331); histidinol-phosphate aminotransferase: hisC (ASN_2678).
2-Hydroxy-5-carboxymethylmuconate semialdehyde <=> 5-Carboxymethyl-2-hydroxymuconate. 2-Hydroxy-5-carboxymethylmuconate semialdehyde + NAD+ + H2O <=> 5-Carboxymethyl-2-hydroxymuconate + NADH + H+ (R04418, EC 1.2.1.60). Catalysed by 5-carboxymethyl-2-hydroxymuconic-semialdehyde dehydrogenase: hpaE (ASN_1358).
5-Carboxymethyl-2-hydroxymuconate <=> 5-Carboxy-2-oxohept-3-enedioate (R04379, EC 5.3.3.10). Catalysed by 5-carboxymethyl-2-hydroxymuconate isomerase: hpaF (ASN_1359).
3,4-Dihydroxy-L-phenylalanine => Dopamine. 3,4-Dihydroxy-L-phenylalanine <=> Dopamine + CO2 (R02080, EC 4.1.1.28). Catalysed by aromatic-L-amino-acid/L-tryptophan decarboxylase: ASN_3751.
3,4-Dihydroxyphenylacetaldehyde => 3,4-Dihydroxyphenylacetate. 3,4-Dihydroxyphenylacetaldehyde + NAD+ + H2O <=> 3,4-Dihydroxyphenylacetate + NADH + H+ (R03300, EC 1.2.1.39). Catalysed by phenylacetaldehyde dehydrogenase: feaB (ASN_1349), feaB (ASN_1382).
L-Tyrosine => Tyramine. L-Tyrosine <=> Tyramine + CO2 (R00736, EC 4.1.1.28). Catalysed by aromatic-L-amino-acid/L-tryptophan decarboxylase: ASN_3751.
Tyramine => 4-Hydroxyphenylacetaldehyde. Tyramine + H2O + Oxygen <=> 4-Hydroxyphenylacetaldehyde + Ammonia + Hydrogen peroxide (R02382, EC 1.4.3.4). Catalysed by monoamine oxidase: ASN_2204.
4-Hydroxyphenylacetaldehyde <=> 4-Hydroxyphenylacetate. 4-Hydroxyphenylacetaldehyde + NAD+ + H2O <=> 4-Hydroxyphenylacetate + NADH + H+ (R02695, EC 1.2.1.39). Catalysed by phenylacetaldehyde dehydrogenase: feaB.
3-Fumarylpyruvate => Pyruvate + Fumarate. 3-Fumarylpyruvate + H2O <=> Fumarate + Pyruvate (R01085, EC 3.7.1.20). Catalysed by fumarylpyruvate hydrolase: ASN_1615.
4-Hydroxyphenylacetate => 3,4-Dihydroxyphenylacetate. 4-Hydroxyphenylacetate + Oxygen + NADH + H+ <=> 3,4-Dihydroxyphenylacetate + NAD+ + H2O (R02698, EC 1.14.14.9). Catalysed by 4-hydroxyphenylacetate 3-monooxygenase: hpaB (ASN_1362).
2-Hydroxyhepta-2,4-dienedioate => 2,4-Dihydroxyhept-2-enedioate. 2-Hydroxyhepta-2,4-dienedioate + H2O <=> 2,4-Dihydroxyhept-2-enedioate (R06897, EC 4.2.1.-). Catalysed by 2-oxo-hept-3-ene-1,7-dioate hydratase: hpaH (ASN_1354).
2,4-Dihydroxyhept-2-enedioate => Succinate semialdehyde. Succinate semialdehyde + Pyruvate <=> 2,4-Dihydroxyhept-2-enedioate (R01647, EC 4.1.2.52). Catalysed by 4-hydroxy-2-oxoheptanedioate aldolase: hpaI (ASN_1353), hpcH (ASN_3447).
Succinate semialdehyde => Succinate. Succinate semialdehyde + NAD+ + H2O <=> Succinate + NADH + H+ (R00713, EC 1.2.1.16). Catalysed by succinate-semialdehyde dehydrogenase / glutarate-semialdehyde dehydrogenase: attK (ASN_1602), attK (ASN_1356), ASN_771, ASN_870, ASN_2173, gabD (ASN_3372), gabD (ASN_3446).
Succinate semialdehyde => Succinate. Succinate semialdehyde + NADP+ + H2O <=> Succinate + NADPH + H+ (R00714, EC 1.2.1.16, 1.2.1.79). Catalysed by succinate-semialdehyde dehydrogenase / glutarate-semialdehyde dehydrogenase: attK, ASN_771, ASN_870, ASN_2173, gabD.
2-Oxohept-3-enedioate => 2,4-Dihydroxyhept-2-enedioate. 2-Oxohept-3-enedioate + H2O <=> 2,4-Dihydroxyhept-2-enedioate (R04132, EC 4.2.1.-). Catalysed by 2-oxo-hept-3-ene-1,7-dioate hydratase: hpaH.
Dopamine => 3,4-Dihydroxyphenylacetaldehyde. Dopamine + H2O + Oxygen <=> 3,4-Dihydroxyphenylacetaldehyde + Ammonia + Hydrogen peroxide (R04300, EC 1.4.3.4). Catalysed by monoamine oxidase: ASN_2204.
3-Methoxytyramine => 3-Methoxy-4-hydroxyphenylacetaldehyde. 3-Methoxytyramine + H2O + Oxygen <=> 3-Methoxy-4-hydroxyphenylacetaldehyde + Hydrogen peroxide + Ammonia (R04890, EC 1.4.3.4). Catalysed by monoamine oxidase: ASN_2204.
L-Noradrenaline => 3,4-Dihydroxymandelaldehyde. L-Noradrenaline + H2O + Oxygen <=> 3,4-Dihydroxymandelaldehyde + Ammonia + Hydrogen peroxide (R02532, EC 1.4.3.4). Catalysed by monoamine oxidase: ASN_2204.
L-Normetanephrine => 3-Methoxy-4-hydroxyphenylglycolaldehyde. L-Normetanephrine + H2O + Oxygen <=> 3-Methoxy-4-hydroxyphenylglycolaldehyde + Ammonia + Hydrogen peroxide (R04893, EC 1.4.3.4). Catalysed by monoamine oxidase: ASN_2204.
L-Adrenaline => 3,4-Dihydroxymandelaldehyde. L-Adrenaline + H2O + Oxygen <=> 3,4-Dihydroxymandelaldehyde + Methylamine + Hydrogen peroxide (R02919, EC 1.4.3.4). Catalysed by monoamine oxidase: ASN_2204.
L-Metanephrine => 3-Methoxy-4-hydroxyphenylglycolaldehyde. L-Metanephrine + H2O + Oxygen <=> 3-Methoxy-4-hydroxyphenylglycolaldehyde + Hydrogen peroxide + Methylamine (R04894, EC 1.4.3.4). Catalysed by monoamine oxidase: ASN_2204.
3-Hydroxyphenylacetate => 3,4-Dihydroxyphenylacetate. 3-Hydroxyphenylacetate + Oxygen + NADH + H+ <=> 3,4-Dihydroxyphenylacetate + NAD+ + H2O (R03299, EC 1.14.14.9). Catalysed by 4-hydroxyphenylacetate 3-monooxygenase: hpaB.
3,4-Dihydroxyphenylethyleneglycol <=> 3,4-Dihydroxymandelaldehyde. 3,4-Dihydroxyphenylethyleneglycol + NAD+ <=> 3,4-Dihydroxymandelaldehyde + NADH + H+ (R04880, EC 1.1.1.1). Catalysed by S-(hydroxymethyl)glutathione dehydrogenase / alcohol dehydrogenase: adhC (ASN_2313), adhC (ASN_1303), frmA (ASN_1465), adhC (ASN_2453); alcohol dehydrogenase, propanol-preferring: adh (ASN_1601), adh (ASN_315).

This pathway is Tyrosine metabolism - Acetobacter senegalensis.
KEGG pathway asz00350
Class: Metabolism > Amino acid metabolism
